One carbon pool by folate in Diplocloster agilis
Subsystem of 2850323.3 (emmamglass/ProbioticsAndWomensHealth), a genome-scale metabolic model of Diplocloster agilis. It holds 15 reactions and 17 genes.
The model file names no subsystems; reactions are grouped by the subsystem or pathway that their identifiers have in BiGG, VMH, KEGG or MetaCyc, so a group may be only a fragment of its pathway.
Identifiers like hdi:HDIA_3226 are KEGG genes, often of other species, which seem to stand in for this genome's matching genes.

reaction | equation | compartment | EC | gene rule | PMID
rxn32228_c: 5-Formyltetrahydrofolate Cyclo-Ligase | 5-Formyltetrahydrofolate + ATP => 5-10-Methenyltetrahydrofolate + ADP + Phosphate | cytosol | 6.3.3.2 | hdi:HDIA_3226 or bhan:CGC63_07285 or rum:CK1_06990 | -
rxn35246_c: Methenyltetrahydrofolate Cyclohydrolase | H+ + 10-Formyltetrahydrofolate <=> H2O + 5-10-Methenyltetrahydrofolate | cytosol | 3.5.4.9 | anr:Ana3638_16510 | -
rxn32777_c: Methylenetetrahydrofolate Dehydrogenase (Nadp+) | NADPH + 5-10-Methenyltetrahydrofolate <=> NADP + 5-10-Methylenetetrahydrofolate | cytosol | 1.5.1.5 | anr:Ana3638_16510 | -
rxn35346_c: 5-Methyltetrahydrofolate:Nad+ Oxidoreductase | NADH + H+ + 5-10-Methylenetetrahydrofolate <=> NAD + 5-Methyltetrahydrofolate | cytosol | 1.5.1.20 | bbar:RHAL1_02630 or gpa:GPA_07170 or kyr:CVV65_04560 or clb:Clo1100_0575 | -
rxn31870_c: 5,10-methylenetetrahydrofolate reductase (FADH)-(NADP) | NADPH + H+ + 5-10-Methylenetetrahydrofolate <=> NADP + 5-Methyltetrahydrofolate | cytosol | 1.5.1.20 | bbar:RHAL1_02630 or gpa:GPA_07170 or kyr:CVV65_04560 or clb:Clo1100_0575 | -
rxn35343_c: N2-Formyl-N1-(5-phospho-D-ribosyl)glycinamide formyltransferase | 2 H+ + Tetrahydrofolate + N-Formyl-GAR <=> H2O + 5-10-Methenyltetrahydrofolate + GAR | cytosol | 2.1.2.2 | csci:HDCHBGLK_02218 | -
rxn24149_c: RXN-6321 | H+ + 5-Formyltetrahydrofolate => H2O + 5-10-Methenyltetrahydrofolate | cytosol | 2.1.2.10 | csci:HDCHBGLK_03307 | -
rxn12649_c: 5,6,7,8-Tetrahydrofolate:Nadp+ Oxidoreductase | Folate + 2 NADPH + 2 H+ <=> 2 NADP + Tetrahydrofolate | cytosol | 1.5.1.3 | taf:THA_624 or rob:CK5_02970 | -
rxn30104_c: 5,6,7,8-tetrahydrofolate:NADP+ oxidoreductase | NADP + Tetrahydrofolate <=> NADPH + H+ + Dihydrofolate | cytosol | 1.5.1.3 | taf:THA_624 or rob:CK5_02970 | -
rxn01601_c: Dihydrofolate:NAD+ oxidoreductase | NAD + Dihydrofolate <=> NADH + H+ + Folate | cytosol | 1.5.1.3 | taf:THA_624 or rob:CK5_02970 | -
rxn14120_c: 5,6,7,8-Tetrahydrofolate:NAD+ oxidoreductase | 2 NAD + Tetrahydrofolate <=> 2 NADH + 2 H+ + Folate | cytosol | 1.5.1.3 | taf:THA_624 or rob:CK5_02970 | -
rxn01602_c: Dihydrofolate:NADP+ oxidoreductase | NADP + Dihydrofolate <=> NADPH + H+ + Folate | cytosol | 1.5.1.3 | taf:THA_624 or rob:CK5_02970 | -
rxn32434_c: 5,6,7,8-Tetrahydrofolate:NAD+ oxidoreductase | NADH + H+ + Dihydrofolate <=> NAD + Tetrahydrofolate | cytosol | 1.5.1.3 | taf:THA_624 or rob:CK5_02970 | -
rxn30128_c: 10-Formyltetrahydrofolate:L-methionyl-tRNA N-formyltransferase | L-Methionyl-tRNA + 10-Formyltetrahydrofolate <=> N-Formylmethionyl-tRNA + H+ + Tetrahydrofolate | cytosol | 2.1.2.9 | csci:HDCHBGLK_01843 or srb:P148_SR1C001G0826 or tmr:Tmar_0918 or eat:EAT1b_2867 | -
rxn31923_c: Formate--Tetrahydrofolate Ligase | ATP + Formate + Tetrahydrofolate <=> ADP + Phosphate + 10-Formyltetrahydrofolate | cytosol | 6.3.4.3 | cbol:CGC65_16825 | -